# Polyketide sugar unit biosynthesis - Blastococcus brunescens
KEGG pathway bbrg00523
Organism: Blastococcus brunescens (Prokaryotes > Bacteria > Actinomycetota > Blastococcus)
Genes are placed on KEGG's reference pathway by orthology. The organism may not use every step.
Class: Metabolism > Metabolism of terpenoids and polyketides

dTDP-L-Rha biosynthesis, Glc-1P => dTDP-L-Rha (module M00793, complete in this genome)
(1) D-Glucose 1-phosphate => dTDP-glucose. dTTP + D-Glucose 1-phosphate <=> Diphosphate + dTDP-glucose (R02328, EC 2.7.7.24). Catalysed by glucose-1-phosphate thymidylyltransferase: rfbA (U6N30_23980).
(2) dTDP-glucose => dTDP-4-oxo-6-deoxy-D-glucose. dTDP-glucose <=> dTDP-4-oxo-6-deoxy-D-glucose + H2O (R06513, EC 4.2.1.46). Catalysed by dTDP-glucose 4,6-dehydratase: rfbB (U6N30_00145), U6N30_00575.
(3) dTDP-4-oxo-6-deoxy-D-glucose <=> dTDP-4-dehydro-beta-L-rhamnose (R06514, EC 5.1.3.13). Catalysed by dTDP-4-dehydrorhamnose 3,5-epimerase/reductase: U6N30_00150.
(4) dTDP-4-dehydro-beta-L-rhamnose => dTDP-L-rhamnose. dTDP-L-rhamnose + NADP+ <=> dTDP-4-dehydro-beta-L-rhamnose + NADPH + H+ (R02777, EC 1.1.1.133). Catalysed by dTDP-4-dehydrorhamnose 3,5-epimerase/reductase: U6N30_00150.

Further reactions
dTDP-6-deoxy-beta-L-talose <=> dTDP-L-rhamnose (R10279, EC 5.1.3.25). Catalysed by dTDP-L-rhamnose 4-epimerase: U6N30_09775.

Modules complete in this genome
dTDP-L-Rha biosynthesis, Glc-1P => dTDP-L-Rha (M00793)
